One subsystem of EMBL GEMs Dinoroseobacter shibae DFL 12 DSM 16493, a genome-scale metabolic model of Dinoroseobacter shibae DFL 12 DSM 16493: 8 reactions and 12 genes.
The model file names no subsystems; reactions are grouped by the subsystem or pathway that their identifiers have in BiGG, VMH, KEGG or MetaCyc, so a group may be only a fragment of its pathway.

1. Acetate kinase, EC 2.7.2.15
   Acetate + ATP <=> Acetyl phosphate + ADP  (cytosol)
   Genes: WP_012177310.1 or WP_012178716.1

2. Phosphotransacetylase, EC 2.3.1.8
   Acetyl-CoA + Phosphate <=> Acetyl phosphate + CoA  (cytosol)
   Genes: WP_012178497.1

3. Acetyl-CoA synthetase, EC 6.2.1.1
   Acetate + ATP + CoA => Acetyl-CoA + AMP + Diphosphate  (cytosol)
   Genes: WP_012178071.1 or WP_012180209.1

4. D-Lactaldehyde NAD+ oxidoreductase (glutathione-formylating)
   Reduced glutathione + D-Lactaldehyde + NAD+ <=> H+ + (R)-S-Lactoylglutathione + NADH  (cytosol)
   Genes: WP_012176785.1

5. D-lactate dehydrogenase, EC 1.1.1.28
   D-Lactate + NAD+ <=> H+ + NADH + Pyruvate  (cytosol)
   Genes: WP_012178639.1

6. Oxaloacetate decarboxylase, EC 4.1.1.3
   H+ + Oxaloacetate => CO2 + Pyruvate  (cytosol)
   Genes: WP_012178440.1

7. Alcohol dehydrogenase  reverse rxn  acetaldehyde   ethanol, EC 1.1.1.71
   Acetaldehyde + H+ + NADH => Ethanol + NAD+  (cytosol)
   Genes: WP_012177608.1 or WP_012179514.1

8. Alcohol dehydrogenase (ethanol), EC 1.1.1.71
   Ethanol + NAD+ <=> Acetaldehyde + H+ + NADH  (cytosol)
   Genes: WP_012176785.1 or WP_012177151.1 or WP_012177608.1 or WP_012178986.1 or WP_012179514.1

Subsystem: Pyruvate metabolism